Organism: Carpinus fangiana
Source: MapMan bin assignment (PLAZA 5.0)

Genes assigned to this bin (4):
Cfa007461, Cfa010381, Cfa013293, Cfa013730

MapMan bin: Cell wall organisation > hemicellulose > xyloglucan > biosynthesis > 1,4-beta-glucan synthase (CSLC)
Identifier: 21.2.1.1.1
Parent bin: Cell wall organisation > hemicellulose > xyloglucan > biosynthesis
